Il20
Organism: Mus musculus (translated from human by orthology)
Identifier: Q9JKV9
Protein name: Interleukin-20

Regulation collected from pathway and interaction resources:
- Signalling regulators without a cited paper, each activates Il20: Il22, Il22b, Tnf [Wang]
- Hif1a (Hypoxia-inducible factor 1-alpha) induces transcription of Il20 [GEREDB, TFe, DoRothEA confidence A; PMID 19342680]
- Nfkb1 (Nuclear factor NF-kappa-B p105 subunit) induces transcription of Il20 [CytReg; PMID 17255956]
- Rela (Transcription factor p65) induces transcription of Il20 [CytReg; PMID 17255956]